A KEGG organism pathway
Organism: Tenacibaculum pacificus (Prokaryotes > Bacteria > Bacteroidota > Tenacibaculum)
Derived from the reference map by orthology, which does not show that the pathway is active here.

Genes
PG913_02170: DUF4981 domain-containing protein [K01190; EC 3.2.1.23]

This pathway is Other glycan degradation - Tenacibaculum pacificus.
KEGG pathway tpac00511
Class: Metabolism > Glycan biosynthesis and metabolism
